Glycerophospholipid metabolism in Rhizobium terricola

Class: Membrane lipid metabolism. Proteins placed by automatic annotation (unreviewed entries).

Member: glycerol-3-phosphate dehydrogenase [NAD(P)(+)] (EC 1.1.1.94); glycerol-3-phosphate dehydrogenase (NAD(+)) (EC 1.1.1.8). Genes: gpsA (HHL25_16820, A0A7Y0FXD3)
  sn-glycerol 3-phosphate + NAD(+) = dihydroxyacetone phosphate + NADH + H(+) [RHEA:11092]
  sn-glycerol 3-phosphate + NADP(+) = dihydroxyacetone phosphate + NADPH + H(+) [RHEA:11096]
